Pathway: Phenylalanine metabolism - Sphingomonas koreensis
KEGG pathway skr00360
Organism: Sphingomonas koreensis (Prokaryotes > Bacteria > Alphaproteobacteria > Sphingomonas)
The steps and any description are KEGG's general ones. This genome's genes are matched to them by orthology.
Class: Metabolism > Amino acid metabolism

[Reactions]
* trans-Cinnamate => cis-3-(3-Carboxyethenyl)-3,5-cyclohexadiene-1,2-diol. trans-Cinnamate + Oxygen + NADH + H+ <=> cis-3-(3-Carboxyethenyl)-3,5-cyclohexadiene-1,2-diol + NAD+ (R06783, EC 1.14.12.19). Catalysed by 3-phenylpropionate/trans-cinnamate dioxygenase ferredoxin reductase component: BRX40_00660, BRX40_06640.
* trans-3-Hydroxycinnamate => trans-2,3-Dihydroxycinnamate. trans-3-Hydroxycinnamate + Oxygen + NADH + H+ <=> trans-2,3-Dihydroxycinnamate + H2O + NAD+ (R06787, EC 1.14.13.127). Catalysed by 3-(3-hydroxy-phenyl)propionate hydroxylase: BRX40_00715, BRX40_06690.
* 2-Hydroxy-2,4-pentadienoate => 4-Hydroxy-2-oxopentanoate. 2-Hydroxy-2,4-pentadienoate + H2O <=> 4-Hydroxy-2-oxopentanoate (R02601, EC 4.2.1.80). Catalysed by 2-keto-4-pentenoate hydratase: BRX40_21565.
* 2-(1,2-Epoxy-1,2-dihydrophenyl)acetyl-CoA <=> 2-Oxepin-2(3H)-ylideneacetyl-CoA (R09837, EC 5.3.3.18). Catalysed by 2-(1,2-epoxy-1,2-dihydrophenyl)acetyl-CoA isomerase: BRX40_00160, BRX40_16480.
* 3-Oxo-5,6-dehydrosuberyl-CoA => 5-Carboxy-2-pentenoyl-CoA. 3-Oxo-5,6-dehydrosuberyl-CoA + CoA <=> 5-Carboxy-2-pentenoyl-CoA + Acetyl-CoA (R09839, EC 2.3.1.223). Catalysed by 2-(1,2-epoxy-1,2-dihydrophenyl)acetyl-CoA isomerase: BRX40_00160, BRX40_16480.
* 5-Carboxy-2-pentenoyl-CoA => (3S)-3-Hydroxyadipyl-CoA. 5-Carboxy-2-pentenoyl-CoA + H2O <=> (3S)-3-Hydroxyadipyl-CoA (R06942, EC 4.2.1.17). Catalysed by enoyl-CoA hydratase: BRX40_18210.
* (3S)-3-Hydroxyadipyl-CoA => 3-Oxoadipyl-CoA. (3S)-3-Hydroxyadipyl-CoA + NAD+ <=> 3-Oxoadipyl-CoA + NADH + H+ (R06941, EC 1.1.1.157). Catalysed by 3-hydroxybutyryl-CoA dehydrogenase: BRX40_05130.
* 3-(3-Hydroxyphenyl)propanoic acid => 3-(2,3-Dihydroxyphenyl)propanoate. 3-(3-Hydroxyphenyl)propanoic acid + Oxygen + NADH + H+ <=> 3-(2,3-Dihydroxyphenyl)propanoate + H2O + NAD+ (R06786, EC 1.14.13.127). Catalysed by 3-(3-hydroxy-phenyl)propionate hydroxylase: BRX40_00715, BRX40_06690.
* Phenylpropanoate => cis-3-(Carboxy-ethyl)-3,5-cyclo-hexadiene-1,2-diol. Phenylpropanoate + Oxygen + NADH + H+ <=> cis-3-(Carboxy-ethyl)-3,5-cyclo-hexadiene-1,2-diol + NAD+ (R06782, EC 1.14.12.19). Catalysed by 3-phenylpropionate/trans-cinnamate dioxygenase ferredoxin reductase component: BRX40_00660, BRX40_06640.
* Phenylpyruvate <=> L-Phenylalanine. L-Phenylalanine + 2-Oxoglutarate <=> Phenylpyruvate + L-Glutamate (R00694, EC 2.6.1.1, 2.6.1.9). Catalysed by aspartate aminotransferase: BRX40_03810; aspartate aminotransferase: BRX40_06680; histidinol-phosphate aminotransferase: BRX40_04170.
* D-Phenylalanine => Phenylpyruvate. D-Phenylalanine + H2O + Quinone <=> Phenylpyruvate + Ammonia + Hydroquinone (R01374, EC 1.4.5.1). Catalysed by D-amino-acid dehydrogenase: BRX40_19730.
* Phenylpyruvate => 2-Hydroxyphenylacetate. Phenylpyruvate + Oxygen <=> 2-Hydroxyphenylacetate + CO2 (R01372, EC 1.13.11.27). Catalysed by 4-hydroxyphenylpyruvate dioxygenase: BRX40_21525.
* 2-Phenylacetamide => Phenylacetic acid. 2-Phenylacetamide + H2O <=> Phenylacetic acid + Ammonia (R02540, EC 3.5.1.4). Catalysed by amidase: BRX40_07035, BRX40_10640, BRX40_17880.
* L-Phenylalanine => 2-Phenylacetamide. L-Phenylalanine + Oxygen <=> 2-Phenylacetamide + CO2 (R00698, EC 1.11.1.21). Catalysed by catalase-peroxidase: BRX40_18490.
* Phenethylamine <=> Phenylacetaldehyde. Phenethylamine + Oxygen + H2O <=> Phenylacetaldehyde + Ammonia + Hydrogen peroxide (R02613, EC 1.4.3.4). Catalysed by monoamine oxidase: BRX40_04175.
* L-Phenylalanine => L-Tyrosine. Tetrahydrobiopterin + L-Phenylalanine + Oxygen <=> Dihydrobiopterin + L-Tyrosine + H2O (R01795, EC 1.14.16.1). Catalysed by phenylalanine-4-hydroxylase: BRX40_08595.

[Compounds on the reference map, across all species]
Pyruvate; Acetyl-CoA; Succinate; L-Phenylalanine; L-Tyrosine; Acetaldehyde; Succinyl-CoA; Fumarate; Phenylpyruvate; trans-Cinnamate; Benzoyl-CoA; Phenylacetyl-CoA; 2-Hydroxy-2,4-pentadienoate; Phenylacetaldehyde; 4-Hydroxyphenylacetate; 3-(2-Hydroxyphenyl)propanoate; trans-2-Hydroxycinnamate; alpha-Oxo-benzeneacetic acid; 3-Oxoadipyl-CoA; D-Phenylalanine; 2-Phenylacetamide; 2-Hydroxy-3-phenylpropenoate; N-Acetyl-L-phenylalanine; 4-Hydroxy-2-oxopentanoate; 3-(2,3-Dihydroxyphenyl)propanoate; Phenylacetylglutamine; 2-Hydroxy-6-oxonona-2,4-diene-1,9-dioate; Phenethylamine; 3-Hydroxyphenylacetate; Phenylacetylglycine; Phenyllactate; Phenylpropanoate; 2-Hydroxyphenylacetate; Phenylethyl alcohol; 2,6-Dihydroxyphenylacetate; Phenylacetic acid; 3-(3-Hydroxyphenyl)propanoic acid; cis-3-(Carboxy-ethyl)-3,5-cyclo-hexadiene-1,2-diol; trans-3-Hydroxycinnamate; cis-3-(3-Carboxyethenyl)-3,5-cyclohexadiene-1,2-diol; trans-2,3-Dihydroxycinnamate; 2-Hydroxy-6-ketononatrienedioate; 5-Carboxy-2-pentenoyl-CoA; (3S)-3-Hydroxyadipyl-CoA; Phenylglyoxylyl-CoA; 3-Oxo-5,6-dehydrosuberyl-CoA; 3-Oxo-5,6-dehydrosuberyl-CoA semialdehyde; 2-Oxepin-2(3H)-ylideneacetyl-CoA; 2-(1,2-Epoxy-1,2-dihydrophenyl)acetyl-CoA; Polyporic acid

[Related pathways]
* Glycolysis / Gluconeogenesis; Citrate cycle (TCA cycle); Tyrosine metabolism; Benzoate degradation; Phenylalanine, tyrosine and tryptophan biosynthesis; Styrene degradation
